Oxidative phosphorylation in Bathycoccus prasinos

Class: Energy metabolism. Proteins placed by automatic annotation (unreviewed entries).

Member: cytochrome-c oxidase (EC 7.1.1.9). Genes: cox1 (BathyMg00110, K8EXI2)
  4 Fe(II)-[cytochrome c] + O2 + 8 H(+)(in) = 4 Fe(III)-[cytochrome c] + 2 H2O + 4 H(+)(out) [RHEA:11436]
